Pentose phosphate pathway in Sulfurimonas autotrophica DSM 16294

Class: Carbohydrate degradation. Proteins placed by automatic annotation (unreviewed entries).

Sub-pathway: D-glyceraldehyde 3-phosphate and beta-D-fructose 6-phosphate from D-ribose 5-phosphate and D-xylulose 5-phosphate (non-oxidative stage)
Step 2 of 3: transaldolase (EC 2.2.1.2). Genes: tal (Saut_1656, E0UPH3)
  D-sedoheptulose 7-phosphate + D-glyceraldehyde 3-phosphate = D-erythrose 4-phosphate + beta-D-fructose 6-phosphate [RHEA:17053]
